Organism: Juglans regia

Inferred computationally, by protein orthology, from the curated rice pathway; names of forms and residue numbers follow that pathway's proteins.

Steps, following the curated links (steps without a link are placed after those that make their inputs):

Step 1: 4,4-dimethyl-5alpha-cholesta-8,24-dien-3-beta-ol+NAD(P)H+O2->4alpha-hydroxymethyl-4beta-methyl-5alpha-cholesta-8,24-dien-3beta-ol+NAD(P)++H2O
Equation: 4,4-dimethyl-5alpha-cholesta-8,24-dien-3-beta-ol + NAD(P)H + O2 → 4alpha-hydroxymethyl-4beta-methyl-5alpha-cholesta-8,24-dien-3beta-ol + NAD(P)+ + H2O
Location: cytosol
Where:
  NAD(P)H = any of NADH, NADPH
  NAD(P)+ = any of NAD+, NADP+
Next: step 2

Step 2: 4alpha-hydroxymethyl-4beta-methyl-5alpha-cholesta-8,24-dien-3beta-ol+NAD(P)H+O2->4alpha-formyl-4beta-methyl-5alpha-cholesta-8,24-dien-3beta-ol+NAD(P)++H2O
Equation: 4alpha-hydroxymethyl-4beta-methyl-5alpha-cholesta-8,24-dien-3beta-ol + O2 + NAD(P)H → 4alpha-formyl-4beta-methyl-5alpha-cholesta-8,24-dien-3beta-ol + NAD(P)+ + 2 H2O
Location: cytosol
Next: step 3

Step 3: 4alpha-formyl-4beta-methyl-5alpha-cholesta-8,24-dien-3beta-ol+NAD(P)H+O2->4alpha-carboxy-4beta-methyl-5alpha-cholesta-8,24-dien-3beta-ol+NAD(P)++H2O
Equation: 4alpha-formyl-4beta-methyl-5alpha-cholesta-8,24-dien-3beta-ol + NAD(P)H + O2 → 4alpha-carboxy-4beta-methyl-5alpha-cholesta-8,24-dien-3beta-ol + NAD(P)+ + H2O
Location: cytosol
Catalysed by: Methylsterol monooxygenase, C-4 methylsterol oxidase activity (EC 1.14.18.9)
Where:
  Methylsterol monooxygenase = any of Homologues of fatty acid hydroxylase (LOC_OS11G48020.1), Homologues of fatty acid hydroxylase (LOC_OS07G01150.1)
  Homologues of fatty acid hydroxylase (LOC_OS11G48020.1) = any of LOC108998492, Jr05_08030
  Homologues of fatty acid hydroxylase (LOC_OS07G01150.1) = any of LOC108998492, Jr05_08030, Jr05_08040

Step 4: 4-alpha-methyl zymosterol+NAD(P)H+O2->4alpha-hydroxymethyl-5alpha-cholesta-8,24-dien-3beta-ol+NAD(P)++H2O
Equation: 4-alpha-methyl zymosterol + NAD(P)H + O2 → 4alpha-hydroxymethyl-5alpha-cholesta-8,24-dien-3beta-ol + NAD(P)+ + H2O
Location: cytosol
Next: step 5

Step 5: 4alpha-hydroxymethyl-5alpha-cholesta-8,24-dien-3beta-ol+NAD(P)H+O2->4alpha-formyl-5alpha-cholesta-8,24-dien-3beta-ol+NAD(P)++H2O
Equation: 4alpha-hydroxymethyl-5alpha-cholesta-8,24-dien-3beta-ol + NAD(P)H + O2 → 4alpha-formyl-5alpha-cholesta-8,24-dien-3beta-ol + NAD(P)+ + 2 H2O
Location: cytosol
Next: step 6

Step 6: 4alpha-formyl-5alpha-cholesta-8,24-dien-3beta-ol+NAD(P)H+O2->4alpha-carboxy-5alpha-cholesta-8,24-dien-3beta-ol+NAD(P)++H2O
Equation: 4alpha-formyl-5alpha-cholesta-8,24-dien-3beta-ol + NAD(P)H + O2 → 4alpha-carboxy-5alpha-cholesta-8,24-dien-3beta-ol + NAD(P)+ + H2O
Location: cytosol

Step 7: Farnesyl-diphosphate farnesyltransferase
Equation: FAPP → PPi + PSQPP
Location: cytosol
Catalysed by: Homologues of squalene synthetase (LOC_OS07G10130.1), obsolete farnesyl-diphosphate farnesyltransferase activity (EC 2.5.1.21)
Where:
  FAPP = 2-trans,6-trans-farnesyl diphosphate(3-)
  PSQPP = presqualene diphosphate
  Homologues of squalene synthetase (LOC_OS07G10130.1) = any of LOC108986986, LOC109006527
Next: step 8

Step 8: presqualene diphosphate+NAD(P)H->squalene+NAD(P)++diphosphate
Equation: PSQPP + NAD(P)H → SQNE + NAD(P)+ + PPi
Location: cytosol
Catalysed by: Homologues of squalene synthetase (LOC_OS07G10130.1), obsolete farnesyl-diphosphate farnesyltransferase activity (EC 2.5.1.21)
Where:
  SQNE = squalene

Step 9: zymosterol->5alpha-cholesta-7,24-dien-3beta-ol
Equation: ZSOL → 5alpha-cholesta-7,24-dien-3beta-ol
Location: cytosol
Catalysed by: LOC109006700, cholestenol delta-isomerase activity (EC 5.3.3.5)
Where:
  ZSOL = zymosterol

Members (6): Jr05_08030, Jr05_08040, LOC108986986, LOC108998492, LOC109006527, LOC109006700

Name of the pathway: Cholesterol biosynthesis I
Plant Reactome R-JRE-1119559; GO: obsolete cholesterol biosynthetic process via lathosterol (GO:0033490)

Parent pathway: Fatty acid and lipid metabolism